Organism: Gloeothece verrucosa PCC 7822. Proteins placed by automatic annotation (unreviewed entries).

Sub-pathway: glutathione from L-cysteine and L-glutamate
Step 2 of 2: glutathione synthase (EC 6.3.2.3). Genes: gshB (Cyan7822_3018, E0U8V9)
  gamma-L-glutamyl-L-cysteine + glycine + ATP = glutathione + ADP + phosphate + H(+) [RHEA:13557]

Pathway: glutathione biosynthesis (sulfur metabolism) in Gloeothece verrucosa PCC 7822.
